Organism: Thermoactinomyces mirandus. Proteins placed by automatic annotation (unreviewed entries).

Member: acyl phosphate:glycerol-3-phosphate acyltransferase (EC 2.3.1.275). Genes: plsY (H2C83_15645, A0A7W1XUW2)
  an acyl phosphate + sn-glycerol 3-phosphate = a 1-acyl-sn-glycero-3-phosphate + phosphate [RHEA:34075]
Member: phosphate acyltransferase (EC 2.3.1.274). Genes: plsX (H2C83_08845, A0A7W2AS84)
  a fatty acyl-[ACP] + phosphate = an acyl phosphate + holo-[ACP] [RHEA:42292]

Pathway: phospholipid metabolism (lipid metabolism) in Thermoactinomyces mirandus.
